Transferases: acyltransferases (EC 2.3) in the metabolic network rhea_BACTN of Bacteroides thetaiotaomicron (strain ATCC 29148 / DSM 2079 / JCM 5827 / CCUG 10774 / NCTC 10582 / VPI-5482 / E50)

- homoserine O-acetyltransferase: acetyl-CoA + L-homoserine <=> CoA + O-acetyl-L-homoserine [generic compartment 1]. Genes: BT_2413. EC 2.3.1.31
- beta-ketoacyl-[acyl-carrier-protein] synthase III: 3-oxobutanoyl-[ACP] + CoA + CO2 <=> acetyl-CoA + carboxyacetyl-[acyl-carrier protein] [generic compartment 1]. Genes: BT_0122 or BT_3834. EC 2.3.1.180
- lipoyl(octanoyl) transferase: octanoyl-[ACP] + L-lysyl-[protein] <=> holo-[ACP] + N(6)-octanoyl-L-lysyl-[protein] [generic compartment 1]. Genes: BT_1089. EC 2.3.1.181
- N(6)-L-threonylcarbamoyladenine synthase: adenosine(37) in tRNA + L-threonylcarbamoyladenylate <=> N(6)-L-threonylcarbamoyladenosine(37) in tRNA + AMP [generic compartment 1]. Genes: BT_0920. EC 2.3.1.234
- protein acetyllysine N-acetyltransferase: N(6)-acetyl-L-lysyl-[protein] + NAD(+) + H2O <=> L-lysyl-[protein] + nicotinamide + 2''-O-acetyl-ADP-D-ribose [generic compartment 1]. Genes: BT_2975. EC 2.3.1.286
- UDP-3-O-(3-hydroxymyristoyl)glucosamine N-acyltransferase: holo-[ACP] + a UDP-2-N,3-O-bis[(3R)-3-hydroxyacyl]-alpha-D-glucosamine <=> a (3R)-hydroxyacyl-[ACP] + a UDP-3-O-[(3R)-3-hydroxyacyl]-alpha-D-glucosamine [generic compartment 1]. Genes: BT_4207. EC 2.3.1.191
- serine C-palmitoyltransferase: hexadecanoyl-CoA + H(+) + L-serine <=> CoA + CO2 + 3-oxosphinganine [generic compartment 1]. Genes: BT_0870. EC 2.3.1.50
